A KEGG organism pathway
Organism: Chelatococcus daeguensis (Prokaryotes > Bacteria > Alphaproteobacteria > Chelatococcus)
The steps and any description are KEGG's general ones. This genome's genes are matched to them by orthology.

## Reaction sequence 1 (genes listed for only part of it)
Step 1: L-Glutamate => 4-Aminobutanoate. Reaction R00261. No gene is listed for this step.
Step 2: 4-Aminobutanoate <=> Succinate semialdehyde. 4-Aminobutanoate + 2-Oxoglutarate <=> Succinate semialdehyde + L-Glutamate (R01648, EC 2.6.1.19). Catalysed by 4-aminobutyrate aminotransferase: BOQ54_17640.
Step 3: Succinate semialdehyde => Succinate. Succinate semialdehyde + NAD+ + H2O <=> Succinate + NADH + H+ (R00713, EC 1.2.1.16). Catalysed by succinate-semialdehyde dehydrogenase / glutarate-semialdehyde dehydrogenase: gabD (BOQ54_16925), gabD (BOQ54_17080), gabD (BOQ54_03405). Alternatively: Succinate semialdehyde + NADP+ + H2O <=> Succinate + NADPH + H+ (R00714, EC 1.2.1.16, 1.2.1.79). Catalysed by succinate-semialdehyde dehydrogenase / glutarate-semialdehyde dehydrogenase: gabD.

## Further reactions
Acetyl-CoA <=> Acetoacetyl-CoA. 2 Acetyl-CoA <=> CoA + Acetoacetyl-CoA (R00238, EC 2.3.1.9). Catalysed by acetyl-CoA C-acetyltransferase: BOQ54_02355, BOQ54_02480, BOQ54_15845.
Acetoacetate <=> (R)-3-Hydroxybutanoate. (R)-3-Hydroxybutanoate + NAD+ <=> Acetoacetate + NADH + H+ (R01361, EC 1.1.1.30). Catalysed by 3-hydroxybutyrate dehydrogenase: BOQ54_01470.
Acetoacetate => Acetoacetyl-CoA. ATP + Acetoacetate + CoA <=> AMP + Diphosphate + Acetoacetyl-CoA (R01357, EC 6.2.1.16). Catalysed by acetoacetyl-CoA synthetase: BOQ54_07710.
Succinate <=> Fumarate. Quinone + Succinate <=> Hydroquinone + Fumarate (R02164, EC 1.3.5.1). Catalysed by succinate dehydrogenase flavoprotein subunit: BOQ54_01995; succinate dehydrogenase iron-sulfur subunit: BOQ54_01990; succinate dehydrogenase cytochrome b subunit: BOQ54_02005; succinate dehydrogenase membrane anchor subunit: BOQ54_02000.
(R)-Malate <=> Pyruvate. (R)-Malate + NAD+ <=> Pyruvate + CO2 + NADH + H+ (R00215, EC 1.1.1.83). Catalysed by tartrate dehydrogenase/decarboxylase / D-malate dehydrogenase: BOQ54_16920.
Pyruvate => (S)-2-Acetolactate. (S)-2-Acetolactate + CO2 <=> 2 Pyruvate (R00226, EC 2.2.1.6). Catalysed by acetolactate synthase I/II/III large subunit: BOQ54_12470, BOQ54_17635, BOQ54_19010, BOQ54_01205; acetolactate synthase I/III small subunit: BOQ54_12460.
Crotonoyl-CoA <=> (S)-3-Hydroxybutanoyl-CoA. (S)-3-Hydroxybutanoyl-CoA <=> Crotonoyl-CoA + H2O (R03026, EC 4.2.1.17). Catalysed by enoyl-CoA hydratase: BOQ54_16800; 3-hydroxyacyl-CoA dehydrogenase / enoyl-CoA hydratase / 3-hydroxybutyryl-CoA epimerase: BOQ54_15840.
(S)-3-Hydroxybutanoyl-CoA <=> Acetoacetyl-CoA. (S)-3-Hydroxybutanoyl-CoA + NAD+ <=> Acetoacetyl-CoA + NADH + H+ (R01975, EC 1.1.1.35). Catalysed by 3-hydroxyacyl-CoA dehydrogenase / enoyl-CoA hydratase / 3-hydroxybutyryl-CoA epimerase: BOQ54_15840.
(S)-3-Hydroxybutanoyl-CoA <=> Acetoacetyl-CoA. (S)-3-Hydroxybutanoyl-CoA + NADP+ <=> Acetoacetyl-CoA + NADPH + H+ (R01976, EC 1.1.1.157). Catalysed by 3-hydroxybutyryl-CoA dehydrogenase: BOQ54_04295.
(S)-3-Hydroxybutanoyl-CoA <=> (R)-3-Hydroxybutanoyl-CoA (R03276, EC 5.1.2.3). Catalysed by 3-hydroxyacyl-CoA dehydrogenase / enoyl-CoA hydratase / 3-hydroxybutyryl-CoA epimerase: BOQ54_15840.
(R)-3-Hydroxybutanoyl-CoA <=> Acetoacetyl-CoA. (R)-3-Hydroxybutanoyl-CoA + NADP+ <=> Acetoacetyl-CoA + NADPH + H+ (R01977, EC 1.1.1.36). Catalysed by acetoacetyl-CoA reductase: BOQ54_02350.
(R)-3-Hydroxybutanoyl-CoA <=> Crotonoyl-CoA. (R)-3-Hydroxybutanoyl-CoA <=> Crotonoyl-CoA + H2O (R03027, EC 4.2.1.55). Catalysed by 3-hydroxybutyryl-CoA dehydratase: BOQ54_05415.
(R)-3-Hydroxybutanoyl-CoA <=> Poly-beta-hydroxybutyrate. n (R)-3-Hydroxybutanoyl-CoA <=> Poly-beta-hydroxybutyrate + n CoA (R04254, EC 2.3.1.304). Catalysed by poly[(R)-3-hydroxyalkanoate] polymerase subunit PhaC: BOQ54_08715, BOQ54_11210.
Poly-beta-hydroxybutyrate <=> (R)-3-((R)-3-Hydroxybutanoyloxy)butanoate. Poly-beta-hydroxybutyrate + H2O <=> Poly[(R)-3-hydroxybutanoate]x + (R)-3-((R)-3-Hydroxybutanoyloxy)butanoate (R05118, EC 3.1.1.75). Catalysed by poly(3-hydroxybutyrate) depolymerase: BOQ54_01070.
4-Hydroxybutanoic acid <=> Succinate semialdehyde. 4-Hydroxybutanoic acid + NAD+ <=> Succinate semialdehyde + NADH + H+ (R01644, EC 1.1.1.61). Catalysed by 4-hydroxybutyrate dehydrogenase: BOQ54_00090.
2-Hydroxyglutarate <=> 2-Hydroxyglutaryl-CoA. Acetyl-CoA + 2-Hydroxyglutarate <=> Acetate + 2-Hydroxyglutaryl-CoA (R04000, EC 2.8.3.12). Catalysed by glutaconate CoA-transferase, subunit A: BOQ54_18970; glutaconate CoA-transferase, subunit B: BOQ54_18975.

The pathway described above: Butanoate metabolism - Chelatococcus daeguensis
KEGG pathway cdq00650
Class: Metabolism > Carbohydrate metabolism
